Organism: Actinokineospora cianjurensis. Proteins placed by automatic annotation (unreviewed entries).

Sub-pathway: D-glyceraldehyde 3-phosphate and glycerone phosphate from D-glucose
Step 2 of 4: glucose-6-phosphate isomerase (EC 5.3.1.9). Genes: pgi (CLV68_3758, A0A421B4Q9)
  alpha-D-glucose 6-phosphate = beta-D-fructose 6-phosphate [RHEA:11816]
Step 3 of 4: diphosphate--fructose-6-phosphate 1-phosphotransferase (EC 2.7.1.90). Genes: pfp (CLV68_2045, A0A421BAT2)
  beta-D-fructose 6-phosphate + diphosphate = beta-D-fructose 1,6-bisphosphate + phosphate + H(+) [RHEA:13613]
Step 4 of 4: fructose-bisphosphate aldolase (EC 4.1.2.13). Genes: CLV68_0869 (A0A421B787)
  beta-D-fructose 1,6-bisphosphate = D-glyceraldehyde 3-phosphate + dihydroxyacetone phosphate [RHEA:14729]

Sub-pathway: D-glyceraldehyde 3-phosphate from glycerone phosphate
Step 1 of 1: triose-phosphate isomerase (EC 5.3.1.1). Genes: tpiA (CLV68_3774, A0A421B4I2)
  D-glyceraldehyde 3-phosphate = dihydroxyacetone phosphate [RHEA:18585]

Sub-pathway: pyruvate from D-glyceraldehyde 3-phosphate
Step 2 of 5: phosphoglycerate kinase (EC 2.7.2.3). Genes: pgk (CLV68_3775, A0A421B4W5)
  (2R)-3-phosphoglycerate + ATP = (2R)-3-phospho-glyceroyl phosphate + ADP [RHEA:14801]
Step 3 of 5: phosphoglycerate mutase (2,3-diphosphoglycerate-dependent) (EC 5.4.2.11); phosphoglycerate mutase (2,3-diphosphoglycerate-independent) (EC 5.4.2.12). Genes: gpmA (CLV68_1140, A0A421B892)
  (2R)-2-phosphoglycerate = (2R)-3-phosphoglycerate [RHEA:15901]
Step 4 of 5: phosphopyruvate hydratase (EC 4.2.1.11). Genes: eno (CLV68_5496, A0A421AXD1)
  (2R)-2-phosphoglycerate = phosphoenolpyruvate + H2O [RHEA:10164]
Step 5 of 5: pyruvate kinase (EC 2.7.1.40). Genes: CLV68_2833 (A0A421BD70)
  pyruvate + ATP = phosphoenolpyruvate + ADP + H(+) [RHEA:18157]

Pathway: glycolysis (carbohydrate degradation) in Actinokineospora cianjurensis.
